D-erythroascorbate biosynthesis in Elaphomyces granulatus

Class: Cofactor biosynthesis. Proteins placed by automatic annotation (unreviewed entries).

Sub-pathway: dehydro-D-arabinono-1,4-lactone from D-arabinose
Step 2 of 2: D-arabinono-1,4-lactone oxidase (EC 1.1.3.37). Genes: Egran_02406 (A0A232M092)
  D-arabinono-1,4-lactone + O2 = dehydro-D-arabinono-1,4-lactone + H2O2 + H(+) [RHEA:23756]
